Tricarboxylic acid cycle in Oribacterium sinus F0268

Class: Carbohydrate metabolism. Proteins placed by automatic annotation (unreviewed entries).

Sub-pathway: (S)-malate from fumarate
Step 1 of 1: fumarate hydratase (EC 4.2.1.2). Genes: fumC (HMPREF6123_2124, C2L055)
  (S)-malate = fumarate + H2O [RHEA:12460]
